# Glyoxylate and dicarboxylate metabolism - Aquicella lusitana
KEGG pathway alg00630
Organism: Aquicella lusitana (Prokaryotes > Bacteria > other Gammaproteobacteria > Aquicella)
Genes are placed on KEGG's reference pathway by orthology. The organism may not use every step.
Class: Metabolism > Carbohydrate metabolism

Glyoxylate cycle (module M00012, partly present)
1) Acetyl-CoA + Oxaloacetate <=> Citrate. Citrate + CoA <=> Acetyl-CoA + H2O + Oxaloacetate (R00351, EC 2.3.3.1, 2.3.3.5). Catalysed by citrate synthase: gltA (AQULUS_11590); 2-methylcitrate synthase: prpC (AQULUS_09900).
2) Citrate <=> cis-Aconitate. Citrate <=> cis-Aconitate + H2O (R01325, EC 4.2.1.3). Catalysed by aconitate hydratase: acnA (AQULUS_11780).
3) cis-Aconitate <=> Isocitrate. Isocitrate <=> cis-Aconitate + H2O (R01900, EC 4.2.1.3). Catalysed by aconitate hydratase: acnA.
4) Isocitrate => Glyoxylate. Reaction R00479. No gene is listed for this step.
5) Acetyl-CoA + Glyoxylate => (S)-Malate. Reaction R00472 or R00473 then R10612. No gene is listed for this step.
6) (S)-Malate <=> Oxaloacetate. (S)-Malate + NAD+ <=> Oxaloacetate + NADH + H+ (R00342, EC 1.1.1.37). Catalysed by malate dehydrogenase: mdh (AQULUS_18250).

Further reactions
- Acetyl-CoA => Acetoacetyl-CoA. 2 Acetyl-CoA <=> CoA + Acetoacetyl-CoA (R00238, EC 2.3.1.9). Catalysed by acetyl-CoA C-acetyltransferase: thlA_2 (AQULUS_22860), fadI (AQULUS_10180), thlA_1 (AQULUS_10910).
- Acetoacetyl-CoA => (R)-3-Hydroxybutanoyl-CoA. (R)-3-Hydroxybutanoyl-CoA + NADP+ <=> Acetoacetyl-CoA + NADPH + H+ (R01977, EC 1.1.1.36). Catalysed by acetoacetyl-CoA reductase: phbB (AQULUS_20540).
- Glycine => L-Serine. 5,10-Methylenetetrahydrofolate + Glycine + H2O <=> Tetrahydrofolate + L-Serine (R00945, EC 2.1.2.1). Catalysed by glycine hydroxymethyltransferase: glyA2 (AQULUS_04630).
- Glycine => Ammonia. Glycine + Tetrahydrofolate + NAD+ <=> 5,10-Methylenetetrahydrofolate + Ammonia + CO2 + NADH + H+ (R01221, EC 1.4.1.27). Catalysed by glycine cleavage system P protein (glycine dehydrogenase) subunit 1: gcvPA (AQULUS_01890); glycine cleavage system P protein (glycine dehydrogenase) subunit 2: gcvPB (AQULUS_01900); dihydrolipoyl dehydrogenase: lpdA (AQULUS_15060); glycine cleavage system T protein (aminomethyltransferase): gcvT (AQULUS_01870); glycine cleavage system H protein: gcvH (AQULUS_01880).
- L-Glutamate => L-Glutamine. ATP + L-Glutamate + Ammonia <=> ADP + Orthophosphate + L-Glutamine (R00253, EC 6.3.1.2). Catalysed by glutamine synthetase: glnA (AQULUS_04230).
- Acetate => Acetyl-CoA. ATP + Acetate + CoA <=> AMP + Diphosphate + Acetyl-CoA (R00235, EC 6.2.1.1). Catalysed by acetyl-CoA synthetase: acs (AQULUS_20600), acsA (AQULUS_20740).

Compounds on the reference map, across all species
Oxygen; CO2; Ammonia; Pyruvate; Acetyl-CoA; L-Glutamate; 2-Oxoglutarate; Hydrogen peroxide; Acetate; Oxaloacetate; Glycine; Succinate; Glyoxylate; Formate; L-Glutamine; L-Serine; Succinyl-CoA; Propanoyl-CoA; Glycerone phosphate; Butanoyl-CoA; (S)-Malate; Citrate; Glycolate; Hydroxypyruvate; 3-Phospho-D-glycerate; Oxalate; D-Glycerate; Glycolaldehyde; Isocitrate; Oxalyl-CoA; Acetoacetyl-CoA; cis-Aconitate; meso-Tartaric acid; 2-Phospho-D-glycerate; (S)-Methylmalonyl-CoA; Formyl-CoA; Crotonoyl-CoA; Pentanoyl-CoA; (R,R)-Tartaric acid; Dihydroxyfumarate; 2-Phosphoglycolate; 4-Hydroxy-2-oxoglutarate; 2-Hydroxy-3-oxopropanoate; D-Ribulose 1,5-bisphosphate; (R)-Methylmalonyl-CoA; Ethylene glycol; Mesaconate; 3-Ethylmalate; 3-Oxalomalate; 3-Propylmalate; Formyl phosphate; 2-Hydroxy-3-oxoadipate; 2-Hydroxy-3-oxosuccinate; trans-2,3-Epoxysuccinate; (R)-3-Hydroxybutanoyl-CoA; L-threo-3-Methylaspartate; L-Malyl-CoA; L-erythro-3-Methylmalyl-CoA; 2-Methylfumaryl-CoA; N-Formylderivatives; (2S)-Ethylmalonyl-CoA; (2S)-Methylsuccinyl-CoA; (2R)-Ethylmalonyl-CoA; D-Ribulose 1-phosphate

Modules complete in this genome
- Glycine cleavage system (M00621)

Related pathways
- Glycolysis / Gluconeogenesis; Citrate cycle (TCA cycle); Pentose phosphate pathway; Ascorbate and aldarate metabolism; Fatty acid degradation; Purine metabolism; Alanine, aspartate and glutamate metabolism; Glycine, serine and threonine metabolism; Pyruvate metabolism; Carbon fixation by Calvin cycle; Vitamin B6 metabolism; Nitrogen metabolism
